Organism: Enterobacter cloacae subsp. cloacae ATCC 13047. Proteins placed by automatic annotation (unreviewed entries).

Other members. Genes: eF-P (ECL_00547, A0A0H3CE39)

Pathway: polypeptide chain elongation (protein biosynthesis) in Enterobacter cloacae subsp. cloacae ATCC 13047.
